Valine, leucine and isoleucine biosynthesis - Corynebacterium kefirresidentii
KEGG pathway ckf00290
Organism: Corynebacterium kefirresidentii (Prokaryotes > Bacteria > Actinomycetota > Corynebacterium)
Genes are placed on KEGG's reference pathway by orthology. The organism may not use every step.
Class: Metabolism > Amino acid metabolism

Valine/isoleucine biosynthesis, pyruvate => valine / 2-oxobutanoate => isoleucine (module M00019, complete in this genome):
Step 1: Pyruvate => (S)-2-Acetolactate. (S)-2-Acetolactate + CO2 <=> 2 Pyruvate (R00226, EC 2.2.1.6). Catalysed by acetolactate synthase I/II/III large subunit: I6I12_00460, I6I12_07540; acetolactate synthase I/III small subunit: ilvN (I6I12_07535).
Step 2: (S)-2-Acetolactate <=> 3-Hydroxy-3-methyl-2-oxobutanoic acid (R05071, EC 1.1.1.86). Catalysed by ketol-acid reductoisomerase: ilvC (I6I12_07530).
Step 3: 3-Hydroxy-3-methyl-2-oxobutanoic acid <=> (R)-2,3-Dihydroxy-3-methylbutanoate. (R)-2,3-Dihydroxy-3-methylbutanoate + NADP+ <=> 3-Hydroxy-3-methyl-2-oxobutanoic acid + NADPH + H+ (R04440, EC 1.1.1.86). Catalysed by ketol-acid reductoisomerase: ilvC.
* Alternative to steps 2-3: (S)-2-Acetolactate => (R)-2,3-Dihydroxy-3-methylbutanoate. (R)-2,3-Dihydroxy-3-methylbutanoate + NADP+ <=> (S)-2-Acetolactate + NADPH + H+ (R04439, EC 1.1.1.86). Catalysed by ketol-acid reductoisomerase: ilvC.
Step 4: (R)-2,3-Dihydroxy-3-methylbutanoate => 3-Methyl-2-oxobutanoic acid. (R)-2,3-Dihydroxy-3-methylbutanoate <=> 3-Methyl-2-oxobutanoic acid + H2O (R04441, EC 4.2.1.9). Catalysed by dihydroxy-acid dehydratase: ilvD (I6I12_07550).
Step 5: 3-Methyl-2-oxobutanoic acid => L-Valine. L-Valine + 2-Oxoglutarate <=> 3-Methyl-2-oxobutanoic acid + L-Glutamate (R01214, EC 2.6.1.42). Catalysed by branched-chain amino acid aminotransferase: I6I12_04535.
Step 6: New starting compound: 2-Oxobutanoate => (S)-2-Aceto-2-hydroxybutanoate. Pyruvate + 2-Oxobutanoate <=> (S)-2-Aceto-2-hydroxybutanoate + CO2 (R08648, EC 2.2.1.6). Catalysed by acetolactate synthase I/II/III large subunit: I6I12_00460, I6I12_07540; acetolactate synthase I/III small subunit: ilvN.
Step 7: (S)-2-Aceto-2-hydroxybutanoate <=> (R)-3-Hydroxy-3-methyl-2-oxopentanoate (R05069, EC 1.1.1.86). Catalysed by ketol-acid reductoisomerase: ilvC.
Step 8: (R)-3-Hydroxy-3-methyl-2-oxopentanoate <=> (R)-2,3-Dihydroxy-3-methylpentanoate. (R)-2,3-Dihydroxy-3-methylpentanoate + NADP+ <=> (R)-3-Hydroxy-3-methyl-2-oxopentanoate + NADPH + H+ (R05068, EC 1.1.1.86). Catalysed by ketol-acid reductoisomerase: ilvC.
Step 9: (R)-2,3-Dihydroxy-3-methylpentanoate => (S)-3-Methyl-2-oxopentanoic acid. (R)-2,3-Dihydroxy-3-methylpentanoate <=> (S)-3-Methyl-2-oxopentanoic acid + H2O (R05070, EC 4.2.1.9). Catalysed by dihydroxy-acid dehydratase: ilvD.
Step 10: (S)-3-Methyl-2-oxopentanoic acid => L-Isoleucine. L-Isoleucine + 2-Oxoglutarate <=> (S)-3-Methyl-2-oxopentanoic acid + L-Glutamate (R02199, EC 2.6.1.42). Catalysed by branched-chain amino acid aminotransferase: I6I12_04535.

Leucine biosynthesis, 2-oxoisovalerate => 2-oxoisocaproate (module M00432, complete in this genome):
Step 1: 3-Methyl-2-oxobutanoic acid + Acetyl-CoA => alpha-Isopropylmalate. alpha-Isopropylmalate + CoA <=> Acetyl-CoA + 3-Methyl-2-oxobutanoic acid + H2O (R01213, EC 2.3.3.13). Catalysed by 2-isopropylmalate synthase: leuA (I6I12_11790).
Step 2: alpha-Isopropylmalate <=> (2R,3S)-3-Isopropylmalate. alpha-Isopropylmalate <=> 2-Isopropylmaleate + H2O (R03968, EC 4.2.1.33). Catalysed by 3-isopropylmalate/(R)-2-methylmalate dehydratase large subunit: leuC (I6I12_07410); 3-isopropylmalate/(R)-2-methylmalate dehydratase small subunit: leuD (I6I12_07405). Then: (2R,3S)-3-Isopropylmalate <=> 2-Isopropylmaleate + H2O (R04001, EC 4.2.1.33). Catalysed by 3-isopropylmalate/(R)-2-methylmalate dehydratase large subunit: leuC; 3-isopropylmalate/(R)-2-methylmalate dehydratase small subunit: leuD.
Step 3: (2R,3S)-3-Isopropylmalate => 4-Methyl-2-oxopentanoate. (2R,3S)-3-Isopropylmalate + NAD+ <=> (2S)-2-Isopropyl-3-oxosuccinate + NADH + H+ (R04426, EC 1.1.1.85). Catalysed by 3-isopropylmalate dehydrogenase: I6I12_07510. Then: 4-Methyl-2-oxopentanoate + CO2 <=> (2S)-2-Isopropyl-3-oxosuccinate (R01652). Non-enzymatic.

Isoleucine biosynthesis, pyruvate => 2-oxobutanoate (module M00535, partly present):
Step 1: Pyruvate => (R)-2-Methylmalate. Reaction R07399. No gene is listed for this step.
Step 2: (R)-2-Methylmalate => 2-Methylmaleate. (R)-2-Methylmalate <=> 2-Methylmaleate + H2O (R03896, EC 4.2.1.35). Catalysed by 3-isopropylmalate/(R)-2-methylmalate dehydratase large subunit: leuC; 3-isopropylmalate/(R)-2-methylmalate dehydratase small subunit: leuD.
Step 3: 2-Methylmaleate => D-erythro-3-Methylmalate. 2-Methylmaleate + H2O <=> D-erythro-3-Methylmalate (R03898, EC 4.2.1.35). Catalysed by 3-isopropylmalate/(R)-2-methylmalate dehydratase large subunit: leuC; 3-isopropylmalate/(R)-2-methylmalate dehydratase small subunit: leuD.
Step 4: D-erythro-3-Methylmalate => 2-Oxobutanoate. 2-Oxobutanoate + CO2 + NADH + H+ <=> D-erythro-3-Methylmalate + NAD+ (R00994, EC 1.1.1.85). Catalysed by 3-isopropylmalate dehydrogenase: I6I12_07510.

Further reactions:
* L-Threonine => 2-Oxobutanoate. L-Threonine <=> 2-Oxobutanoate + Ammonia (R00996, EC 4.3.1.19). Catalysed by threonine dehydratase: ilvA (I6I12_04875).
* 3-Methyl-2-oxobutanoic acid <=> L-Valine. L-Valine + Pyruvate <=> 3-Methyl-2-oxobutanoic acid + L-Alanine (R01215, EC 2.6.1.66). Catalysed by alanine-synthesizing transaminase: I6I12_01990.
* L-Leucine <=> 4-Methyl-2-oxopentanoate. L-Leucine + 2-Oxoglutarate <=> 4-Methyl-2-oxopentanoate + L-Glutamate (R01090, EC 2.6.1.42). Catalysed by branched-chain amino acid aminotransferase: I6I12_04535.

Modules complete in this genome:
* Valine/isoleucine biosynthesis, pyruvate => valine / 2-oxobutanoate => isoleucine (M00019)
* Isoleucine biosynthesis, threonine => 2-oxobutanoate => isoleucine (M00570)
* Leucine biosynthesis, 2-oxoisovalerate => 2-oxoisocaproate (M00432)
